Lipid A biosynthesis in Halobacteriovorax marinus SJ

Genome GCF_000210915.2 (Bdellovibrionota); 8 of 9 orthologous groups present.

- LpxA, Acyl-[acyl carrier protein]--UDP-N-acetylglucosamine O-acyltransferase (COG1043; EC 2.3.1.129): BMS_RS02835 (WP_014243277.1, 263 aa)
  a (3R)-hydroxyacyl-[ACP] + UDP-N-acetyl-alpha-D-glucosamine = a UDP-3-O-[(3R)-3-hydroxyacyl]-N-acetyl-alpha-D-glucosamine + holo-[ACP]
- LpxC, UDP-3-O-acyl-N-acetylglucosamine deacetylase (COG0774; EC 3.5.1.108): BMS_RS15935 (WP_014245850.1, 306 aa)
  a UDP-3-O-[(3R)-3-hydroxyacyl]-N-acetyl-alpha-D-glucosamine + H2O = a UDP-3-O-[(3R)-3-hydroxyacyl]-alpha-D-glucosamine + acetate
- LpxD, UDP-3-O-[3-hydroxymyristoyl] glucosamine N-acyltransferase (COG1044; EC 2.3.1.191): BMS_RS03285 (WP_014243365.1, 146 aa), BMS_RS16645 (WP_014243275.1, 344 aa)
  a UDP-3-O-[(3R)-3-hydroxyacyl]-alpha-D-glucosamine + a (3R)-hydroxyacyl-[ACP] = a UDP-2-N,3-O-bis[(3R)-3-hydroxyacyl]-alpha-D-glucosamine + holo-[ACP] + H(+)
- LpxB, Lipid A disaccharide synthetase (COG0763; EC 2.4.1.182): BMS_RS02845 (WP_014243279.1, 378 aa)
  a lipid X + a UDP-2-N,3-O-bis[(3R)-3-hydroxyacyl]-alpha-D-glucosamine = a lipid A disaccharide + UDP + H(+)
- LpxK, Tetraacyldisaccharide-1-P 4'-kinase (Lipid A 4'-kinase) (COG1663; EC 2.7.1.130): BMS_RS02850 (WP_014243280.1, 352 aa)
  a lipid A disaccharide + ATP = a lipid IVA + ADP + H(+)
- KdsA, 3-deoxy-D-manno-octulosonic acid (KDO) 8-phosphate synthase (COG2877; EC 2.5.1.55): BMS_RS12055 (WP_014245099.1, 269 aa)
  D-arabinose 5-phosphate + phosphoenolpyruvate + H2O = 3-deoxy-alpha-D-manno-2-octulosonate-8-phosphate + phosphate
- KdsB, CMP-2-keto-3-deoxyoctulosonic acid synthetase (COG1212; EC 2.7.7.38): BMS_RS12065 (WP_014245101.1, 257 aa)
  3-deoxy-alpha-D-manno-oct-2-ulosonate + CTP = CMP-3-deoxy-beta-D-manno-octulosonate + diphosphate
- KdtA, 3-deoxy-D-manno-octulosonic-acid transferase (COG1519; EC 2.4.99.12;EC 2.4.99.13): BMS_RS08635 (WP_014244429.1, 430 aa)
  a lipid IVA + CMP-3-deoxy-beta-D-manno-octulosonate = an alpha-Kdo-(2->6)-lipid IVA + CMP + H(+); an alpha-Kdo-(2->6)-lipid IVA + CMP-3-deoxy-beta-D-manno-octulosonate = an alpha-Kdo-(2->4)-alpha-Kdo-(2->6)-lipid IVA + CMP + H(+)
Not found in this genome: LpxP (COG1560)
